RNA processing > RNA export > TREX/THO ribonucleoparticle (RNP) trafficking complex > THO subcomplex > component THOC6
Glycine max, MapMan bin assignment (MapMan store resource 533)

Identifier: 16.3.2.1.5
Parent bin: RNA processing > RNA export > TREX/THO ribonucleoparticle (RNP) trafficking complex > THO subcomplex

Genes assigned to this bin (3):
- glyma.02g198600
- LOC100806423 (THO complex subunit 6)
- LOC100820024 (WD40 domain-containing protin)
